Glycolysis in Levilactobacillus paucivorans

Class: Carbohydrate degradation. Proteins placed by automatic annotation (unreviewed entries).

Sub-pathway: D-glyceraldehyde 3-phosphate and glycerone phosphate from D-glucose
Step 2 of 4: glucose-6-phosphate isomerase (EC 5.3.1.9). Genes: pgi (IV54_GL000049, A0A0R2LPE8)
  alpha-D-glucose 6-phosphate = beta-D-fructose 6-phosphate [RHEA:11816]

Sub-pathway: D-glyceraldehyde 3-phosphate from glycerone phosphate
Step 1 of 1: triose-phosphate isomerase (EC 5.3.1.1). Genes: tpiA (IV54_GL000097, A0A0R2LP41)
  D-glyceraldehyde 3-phosphate = dihydroxyacetone phosphate [RHEA:18585]

Sub-pathway: pyruvate from D-glyceraldehyde 3-phosphate
Step 2 of 5: phosphoglycerate kinase (EC 2.7.2.3). Genes: pgk (IV54_GL000098, A0A0R2LQ98)
  (2R)-3-phosphoglycerate + ATP = (2R)-3-phospho-glyceroyl phosphate + ADP [RHEA:14801]
Step 3 of 5: phosphoglycerate mutase (2,3-diphosphoglycerate-dependent) (EC 5.4.2.11); phosphoglycerate mutase (2,3-diphosphoglycerate-independent) (EC 5.4.2.12). Genes: gpmA (IV54_GL001765, A0A0R2M245), gpmA (IV54_GL000445, A0A0R2M5B8)
  (2R)-2-phosphoglycerate = (2R)-3-phosphoglycerate [RHEA:15901]
Step 4 of 5: phosphopyruvate hydratase (EC 4.2.1.11). Genes: eno (IV54_GL000212, A0A0R2LP36), eno (IV54_GL000096, A0A0R2LP71)
  (2R)-2-phosphoglycerate = phosphoenolpyruvate + H2O [RHEA:10164]
Step 5 of 5: pyruvate kinase (EC 2.7.1.40). Genes: IV54_GL000388 (A0A0R2LJ17)
  pyruvate + ATP = phosphoenolpyruvate + ADP + H(+) [RHEA:18157]
